One subsystem of EMBL GEMs Streptomyces azureus ATCC 14921, a genome-scale metabolic model of Streptomyces azureus ATCC 14921: 34 reactions and 22 genes.
The model file names no subsystems; reactions are grouped by the subsystem or pathway that their identifiers have in BiGG, VMH, KEGG or MetaCyc, so a group may be only a fragment of its pathway.

1. Arsenate reductase, EC 1.20.4.1
   Arsenate + 2 Reduced glutathione -> Arsenite + Oxidized glutathione + H2O  (cytosol)
   Genes: WP_059413682.1

2. Chloride transport out via proton antiport (2:1) (periplasm)
   H+ [cytosol] + 2 Chloride [periplasm] -> 2 Chloride [cytosol] + H+ [periplasm]
   Genes: WP_059418335.1

3. Cobalt (Co+2) ABC transporter (periplasm)
   ATP [cytosol] + Co2+ [cytosol] + H2O [cytosol] -> ADP [cytosol] + H+ [cytosol] + Phosphate [cytosol] + Co2+ [periplasm]
   Genes: WP_059423376.1

4. Cobalt (Co+2) transport out via proton antiport (periplasm)
   Co2+ [cytosol] + H+ [periplasm] -> H+ [cytosol] + Co2+ [periplasm]
   Genes: WP_059423972.1

5. Cuprous Oxidase (Cu+1), EC 1.16.3
   4 Cu+ + 4 H+ + O2 -> 4 Cu2+ + 2 H2O  (periplasm)
   Genes: WP_059416903.1

6. FMNH2-dependent monooxygenase, EC 1.14.14.5
   Reduced FMN + Isethionic acid + O2 -> FMN + Glycolaldehyde + H+ + H2O + Sulfite  (cytosol)
   Genes: WP_059415546.1

7. FMNH2-dependent monooxygenase (methanesulfonate), EC 1.14.14.5
   Reduced FMN + Methanesulfonate + O2 -> Formaldehyde + FMN + H+ + H2O + Sulfite  (cytosol)
   Genes: WP_059415546.1

8. FMNH2-dependent monooxygenase (ethanesulfonate)
   Ethanesulfonate + Reduced FMN + O2 -> Acetaldehyde + FMN + H+ + H2O + Sulfite  (cytosol)
   Genes: WP_059415546.1

9. FMNH2-dependent monooxygenase (butanesulfonate), EC 1.14.14.5
   Butanesulfonate + Reduced FMN + O2 -> Butanal + FMN + H+ + H2O + Sulfite  (cytosol)
   Genes: WP_059415546.1

10. FMNH2-dependent monooxygenase (sulfoacetate)
   Reduced FMN + O2 + Sulfoacetate -> FMN + Glyoxylate + H+ + H2O + Sulfite  (cytosol)
   Genes: WP_059415546.1

11. Iron (II) transport via ABC system (periplasm)
   ATP [cytosol] + H2O [cytosol] + Fe2+ [periplasm] -> ADP [cytosol] + Fe2+ [cytosol] + H+ [cytosol] + Phosphate [cytosol]
   Genes: WP_059417652.1 or WP_059424187.1

12. Fe-enterobactin transport via ABC system (periplasm), EC 3.6.3.34
   ATP [cytosol] + H2O [cytosol] + Fe-enterobactin [periplasm] -> ADP [cytosol] + Fe-enterobactin [cytosol] + H+ [cytosol] + Phosphate [cytosol]

13. Enterochelin Esterase (Fe containing)
   Fe-enterobactin + 3 H2O -> 3 2,3-dihydroxybenzoylserine + Fe3+ + 3 H+  (cytosol)
   Genes: WP_059420964.1

14. Fe-enterobactin reduction (Fe(III)-unloading)
   2 Fe-enterobactin + Reduced FMN -> 2 Enterochelin + 2 Fe2+ + FMN + 2 H+  (cytosol)

15. Enterochelin transport (secretion periplasm)
   Enterochelin [periplasm] + H+ [periplasm] -> H+ [cytosol] + Enterochelin [extracellular space]

16. Ferroxidase, EC 1.16.3.1
   4 Fe2+ + 4 H+ + O2 -> 4 Fe3+ + 2 H2O  (periplasm)
   Genes: WP_059416903.1

17. Magnesium (Mg+2) ABC transporter (ubtake, periplasm), EC 3.6.3.2
   ATP [cytosol] + H2O [cytosol] + Magnesium [periplasm] -> ADP [cytosol] + H+ [cytosol] + Magnesium [cytosol] + Phosphate [cytosol]
   Genes: WP_059418164.1

18. Manganese (Mn+2) transport out via proton antiport (periplasm)
   Mn2+ [cytosol] + H+ [periplasm] -> H+ [cytosol] + Mn2+ [periplasm]
   Genes: WP_059423972.1

19. Sodium proton antiporter (H:NA is 2) (periplasm)
   Sodium [cytosol] + 2 H+ [periplasm] -> 2 H+ [cytosol] + Sodium [periplasm]
   Genes: WP_059419046.1 or WP_059419917.1

20. Sodium transport out via proton antiport (cytoplasm to periplasm)
   Sodium [cytosol] + H+ [periplasm] -> H+ [cytosol] + Sodium [periplasm]
   Genes: WP_059415991.1 or WP_059416441.1 or WP_078945595.1

21. Ammonia reversible transport (periplasm)
   Ammonium [periplasm] <-> Ammonium [cytosol]
   Genes: none (spontaneous)

22. O2 transport via diffusion (periplasm)
   O2 [periplasm] <-> O2 [cytosol]
   Genes: none (spontaneous)

23. Phosphate reversible transport via symport (periplasm)
   H+ [periplasm] + Phosphate [periplasm] <-> H+ [cytosol] + Phosphate [cytosol]
   Genes: WP_059418712.1

24. Salmochelin S4 Fe III transport via ABC system periplasm
   ATP [cytosol] + H2O [cytosol] + Salmochelin-S4-Fe-III [periplasm] -> ADP [cytosol] + H+ [cytosol] + Phosphate [cytosol] + Salmochelin-S4-Fe-III [cytosol]

25. Salmochelin S4 Fe III reduction Fe III unloading
   Reduced FMN + 2 Salmochelin-S4-Fe-III -> 2 Fe2+ + FMN + 2 H+ + 2 Salmochelin-S4  (cytosol)

26. Salmochelin S4 transport secretion periplasm
   H+ [periplasm] + Salmochelin-S4 [periplasm] -> H+ [cytosol] + Salmochelin-S4 [extracellular space]

27. Sulfate transport in via proton symport (periplasm to cytoplasm)
   H+ [periplasm] + Sulfate [periplasm] -> H+ [cytosol] + Sulfate [cytosol]

28. Zinc (Zn+2) transport out via proton antiport (periplasm)
   Zinc [cytosol] + H+ [periplasm] -> H+ [cytosol] + Zinc [periplasm]
   Genes: WP_059423972.1

29. Cadmium (Cd+2) transport out via proton antiport (periplasm)
   Cadmium [cytosol] + H+ [periplasm] -> H+ [cytosol] + Cadmium [periplasm]
   Genes: WP_059423972.1

30. Cadmium (+2) transport in via permease (no H+)
   Cadmium [periplasm] -> Cadmium [cytosol]

31. Potassium transport in via proton symport (periplasm)
   H+ [periplasm] + Potassium [periplasm] -> H+ [cytosol] + Potassium [cytosol]
   Genes: WP_059417090.1 or WP_059417449.1

32. Potassium transport out via proton antiport (periplasm)
   Potassium [cytosol] + H+ [periplasm] -> H+ [cytosol] + Potassium [periplasm]
   Genes: WP_059416441.1 or WP_059416805.1 or WP_078945595.1

33. Nickle (Ni+2) transport out via proton antiport (periplasm)
   Nickel [cytosol] + H+ [periplasm] -> H+ [cytosol] + Nickel [periplasm]
   Genes: WP_059423972.1

34. Nickel transport via ABC system (uptake, periplasm), EC 3.6.3.24
   ATP [cytosol] + H2O [cytosol] + Nickel [periplasm] -> ADP [cytosol] + H+ [cytosol] + Nickel [cytosol] + Phosphate [cytosol]
   Genes: WP_059418164.1 or (WP_059415941.1 and WP_059415942.1 and WP_059415944.1)

Subsystem: Inorganic Ion Transport and Metabolism